Organism: Alteromonas macleodii ATCC 27126, genome GCF_000172635.2 (Gammaproteobacteria); 6 of 6 orthologous groups of one pathway present.

- GdhA, Glutamate dehydrogenase (COG0334; EC 1.4.1.2;EC 1.4.1.4): MASE_RS05130 (WP_014948690.1, 352 aa), MASE_RS08735 (WP_014949373.1, 451 aa)
  L-glutamate + NAD(+) + H2O = 2-oxoglutarate + NH4(+) + NADH + H(+); L-glutamate + NADP(+) + H2O = 2-oxoglutarate + NH4(+) + NADPH + H(+)
- GlnA, Glutamine synthetase (COG0174; EC 6.3.1.2): MASE_RS14995 (WP_014950588.1, 469 aa)
  L-glutamate + NH4(+) + ATP = L-glutamine + ADP + phosphate + H(+)
- GltB1, Glutamate synthase domain 1 (COG0067; EC 1.4.1.13): MASE_RS14770 (WP_014950543.1, 1488 aa)
  2 L-glutamate + NADP(+) = L-glutamine + 2-oxoglutarate + NADPH + H(+)
- GltB2, Glutamate synthase domain 2 (COG0069; EC 1.4.1.13): MASE_RS09795 (WP_014949584.1, 543 aa), MASE_RS14770 (WP_014950543.1, 1488 aa)
  2 L-glutamate + NADP(+) = L-glutamine + 2-oxoglutarate + NADPH + H(+)
- GltB3, Glutamate synthase domain 3 (COG0070; EC 1.4.1.13): MASE_RS14770 (WP_014950543.1, 1488 aa)
  2 L-glutamate + NADP(+) = L-glutamine + 2-oxoglutarate + NADPH + H(+)
- GltD, NADPH-dependent glutamate synthase small chain (COG0493; EC 1.4.1.13): MASE_RS11840 (WP_014949983.1, 680 aa), MASE_RS14395 (WP_014950469.1, 692 aa), MASE_RS14775 (WP_014950544.1, 471 aa)
  2 L-glutamate + NADP(+) = L-glutamine + 2-oxoglutarate + NADPH + H(+)

Pathway or system: Glutamine biosynthesis.
